Organism: Streptomyces uncialis. Proteins placed by automatic annotation (unreviewed entries).

Sub-pathway: S-adenosyl-L-methionine from L-methionine
Step 1 of 1: methionine adenosyltransferase (EC 2.5.1.6). Genes: metK (AB852_22690, A0A1Q4V3V4)
  L-methionine + ATP + H2O = S-adenosyl-L-methionine + phosphate + diphosphate [RHEA:21080]

Pathway: S-adenosyl-L-methionine biosynthesis (amino-acid biosynthesis) in Streptomyces uncialis.
